Organism: Oryza sativa Kitaake
Source: MapMan bin assignment (PLAZA 5.0)

Component eIF4E (1):
OsKitaake01g488500

Component eIF4G (1):
OsKitaake07g185600

MapMan bin: Protein biosynthesis > translation initiation > mRNA loading > eIF4F mRNA unwinding complex
Identifier: 17.4.2.3
Parent bin: Protein biosynthesis > translation initiation > mRNA loading
Child terms with annotated genes: Protein biosynthesis > translation initiation > mRNA loading > eIF4F mRNA unwinding complex > component eIF4E (1); Protein biosynthesis > translation initiation > mRNA loading > eIF4F mRNA unwinding complex > component eIF4G (1)
